Vitamin B6 metabolism - Parathermosynechococcus lividus
KEGG pathway slw00750
Organism: Parathermosynechococcus lividus (Prokaryotes > Bacteria > Cyanobacteriota > Parathermosynechococcus)
Genes are placed on KEGG's reference pathway by orthology. The organism may not use every step.
Class: Metabolism > Metabolism of cofactors and vitamins

Reactions
3-Amino-2-oxopropyl phosphate => Pyridoxine phosphate. 3-Amino-2-oxopropyl phosphate + 1-Deoxy-D-xylulose 5-phosphate <=> Pyridoxine phosphate + Orthophosphate + 2 H2O (R05838, EC 2.6.99.2). Catalysed by pyridoxine 5-phosphate synthase: BRW62_02795.
O-Phospho-4-hydroxy-L-threonine => 4-Hydroxy-L-threonine. O-Phospho-4-hydroxy-L-threonine + H2O <=> 4-Hydroxy-L-threonine + Orthophosphate (R05086, EC 4.2.3.1). Catalysed by threonine synthase: BRW62_05135, BRW62_12305.
